Ergothioneine biosynthesis in Kribbella italica

Class: Amino-acid biosynthesis. Proteins placed by automatic annotation (unreviewed entries).

Member: glutamate--cysteine ligase (EC 6.3.2.2). Genes: egtA (HDA39_003713, A0A7W9J7X9)
  L-cysteine + L-glutamate + ATP = gamma-L-glutamyl-L-cysteine + ADP + phosphate + H(+) [RHEA:13285]
Member: L-histidine N(alpha)-methyltransferase (EC 2.1.1.44). Genes: egtD (HDA39_003710, A0A7W9J7D0)
  L-histidine + 3 S-adenosyl-L-methionine = hercynine + 3 S-adenosyl-L-homocysteine + 3 H(+) [RHEA:38471]
Member: gamma-glutamyl hercynylcysteine S-oxide synthase (EC 1.14.99.50). Genes: egtB (HDA39_003712, A0A7W9J7L1)
  gamma-L-glutamyl-L-cysteine + hercynine + O2 = gamma-L-glutamyl-hercynylcysteine S-oxide + H2O [RHEA:42672]
